Arginine and proline metabolism - Pyramidobacter piscolens
KEGG pathway ppio00330
Organism: Pyramidobacter piscolens (Prokaryotes > Bacteria > Synergistota > Pyramidobacter)
Projected from a reference pathway through KEGG orthologs, so not all of it need apply to this organism.
Class: Metabolism > Amino acid metabolism

Proline biosynthesis, glutamate => proline (module M00015, complete in this genome)
Step 1: L-Glutamate => L-Glutamyl 5-phosphate. ATP + L-Glutamate <=> ADP + L-Glutamyl 5-phosphate (R00239, EC 2.7.2.11). Catalysed by glutamate 5-kinase: proB (CE91St28_15050).
Step 2: L-Glutamyl 5-phosphate => L-Glutamate 5-semialdehyde. L-Glutamate 5-semialdehyde + Orthophosphate + NADP+ <=> L-Glutamyl 5-phosphate + NADPH + H+ (R03313, EC 1.2.1.41). Catalysed by glutamate-5-semialdehyde dehydrogenase: proA (CE91St28_15060).
Step 3: L-Glutamate 5-semialdehyde <=> (S)-1-Pyrroline-5-carboxylate. L-Glutamate 5-semialdehyde <=> (S)-1-Pyrroline-5-carboxylate + H2O (R03314). Non-enzymatic.
Step 4: (S)-1-Pyrroline-5-carboxylate <=> L-Proline. L-Proline + NADP+ <=> (S)-1-Pyrroline-5-carboxylate + NADPH + H+ (R01251, EC 1.5.1.2). Catalysed by pyrroline-5-carboxylate reductase: proC (CE91St28_18310).

Further reactions
* Agmatine => Putrescine. Agmatine + H2O <=> Putrescine + Urea (R01157, EC 3.5.3.11). Catalysed by agmatinase: speB1 (CE91St28_22340).
* (S)-1-Pyrroline-5-carboxylate <=> L-Proline. L-Proline + NAD+ <=> (S)-1-Pyrroline-5-carboxylate + NADH + H+ (R01248, EC 1.5.1.2). Catalysed by pyrroline-5-carboxylate reductase: proC.
* 4-Guanidinobutanamide => 4-Guanidinobutanoate. 4-Guanidinobutanamide + H2O <=> 4-Guanidinobutanoate + Ammonia (R03180, EC 3.5.1.4). Catalysed by amidase: CE91St28_05020, CE91St28_21990, CE91St28_24700.
* Creatinine <=> Creatine. Creatinine + H2O <=> Creatine (R01884, EC 3.5.2.10). Catalysed by creatinine amidohydrolase: CE91St28_03010, CE91St28_03020, CE91St28_03460.
* N-Carbamoylsarcosine => Sarcosine. N-Carbamoylsarcosine + H2O <=> Sarcosine + CO2 + Ammonia (R01563, EC 3.5.1.59). Catalysed by N-carbamoylsarcosine amidase: CE91St28_23690.
* L-1-Pyrroline-3-hydroxy-5-carboxylate => Hydroxyproline. Hydroxyproline + NAD+ <=> L-1-Pyrroline-3-hydroxy-5-carboxylate + NADH + H+ (R03291, EC 1.5.1.2). Catalysed by pyrroline-5-carboxylate reductase: proC.
* L-1-Pyrroline-3-hydroxy-5-carboxylate => Hydroxyproline. Hydroxyproline + NADP+ <=> L-1-Pyrroline-3-hydroxy-5-carboxylate + NADPH + H+ (R03293, EC 1.5.1.2). Catalysed by pyrroline-5-carboxylate reductase: proC.
* L-erythro-4-Hydroxyglutamate => (4R)-4-Hydroxy-2-oxoglutarate. L-erythro-4-Hydroxyglutamate + 2-Oxoglutarate <=> (4R)-4-Hydroxy-2-oxoglutarate + L-Glutamate (R05052, EC 2.6.1.1). Catalysed by aspartate aminotransferase: aspC (CE91St28_02350), aspB (CE91St28_04950), CE91St28_17120, CE91St28_20670, CE91St28_24430.

Other genes on the map
* CE91St28_24760: hypothetical protein [K28013; EC 4.3.1.12]
* CE91St28_24770: hypothetical protein [K28013; EC 4.3.1.12]

Modules complete in this genome
* Proline biosynthesis, glutamate => proline (M00015)
